Organism: Tolypothrix tenuis PCC 7101. Proteins placed by automatic annotation (unreviewed entries).

Sub-pathway: L-histidine from 5-phospho-alpha-D-ribose 1-diphosphate
Step 1 of 9: ATP phosphoribosyltransferase (EC 2.4.2.17). Genes: hisG (NIES37_00020, A0A1Z4MRJ0)
  1-(5-phospho-beta-D-ribosyl)-ATP + diphosphate = 5-phospho-alpha-D-ribose 1-diphosphate + ATP [RHEA:18473]
Step 3 of 9: phosphoribosyl-AMP cyclohydrolase (EC 3.5.4.19); phosphoribosyl-ATP diphosphatase (EC 3.6.1.31). Genes: hisI (NIES37_65990, A0A1Z4NA78)
  1-(5-phospho-beta-D-ribosyl)-5'-AMP + H2O = 1-(5-phospho-beta-D-ribosyl)-5-[(5-phospho-beta-D-ribosylamino)methylideneamino]imidazole-4-carboxamide [RHEA:20049]
  1-(5-phospho-beta-D-ribosyl)-ATP + H2O = 1-(5-phospho-beta-D-ribosyl)-5'-AMP + diphosphate + H(+) [RHEA:22828]
Step 4 of 9: 1-(5-phosphoribosyl)-5-[(5-phosphoribosylamino)methylideneamino]imidazole-4-carboxamide isomerase (EC 5.3.1.16). Genes: hisA (NIES37_05640, A0A1Z4MT36)
  1-(5-phospho-beta-D-ribosyl)-5-[(5-phospho-beta-D-ribosylamino)methylideneamino]imidazole-4-carboxamide = 5-[(5-phospho-1-deoxy-D-ribulos-1-ylimino)methylamino]-1-(5-phospho-beta-D-ribosyl)imidazole-4-carboxamide [RHEA:15469]
Step 5 of 9: imidazole glycerol-phosphate synthase (EC 4.3.2.10). Genes: hisF (NIES37_03470, A0A1Z4MSF9)
  5-[(5-phospho-1-deoxy-D-ribulos-1-ylimino)methylamino]-1-(5-phospho-beta-D-ribosyl)imidazole-4-carboxamide + L-glutamine = D-erythro-1-(imidazol-4-yl)glycerol 3-phosphate + 5-amino-1-(5-phospho-beta-D-ribosyl)imidazole-4-carboxamide + L-glutamate + H(+) [RHEA:24793]
Step 5 of 9: imidazole glycerol-phosphate synthase (EC 4.3.2.10); glutaminase (EC 3.5.1.2). Genes: hisH (NIES37_17850, A0A1Z4MWJ3)
  5-[(5-phospho-1-deoxy-D-ribulos-1-ylimino)methylamino]-1-(5-phospho-beta-D-ribosyl)imidazole-4-carboxamide + L-glutamine = D-erythro-1-(imidazol-4-yl)glycerol 3-phosphate + 5-amino-1-(5-phospho-beta-D-ribosyl)imidazole-4-carboxamide + L-glutamate + H(+) [RHEA:24793]
  L-glutamine + H2O = L-glutamate + NH4(+) [RHEA:15889]
Step 6 of 9: imidazoleglycerol-phosphate dehydratase (EC 4.2.1.19). Genes: hisB (NIES37_09320, A0A1Z4MU40)
  D-erythro-1-(imidazol-4-yl)glycerol 3-phosphate = 3-(imidazol-4-yl)-2-oxopropyl phosphate + H2O [RHEA:11040]
Step 7 of 9: histidinol-phosphate transaminase (EC 2.6.1.9). Genes: hisC (NIES37_06800, A0A1Z4MTG9), hisC (NIES37_34400, A0A1Z4N157)
  L-histidinol phosphate + 2-oxoglutarate = 3-(imidazol-4-yl)-2-oxopropyl phosphate + L-glutamate [RHEA:23744]
Step 9 of 9: histidinol dehydrogenase (EC 1.1.1.23). Genes: hisD (NIES37_44340, A0A1Z4N464), hisD (NIES37_52470, A0A1Z4N6A0)
  L-histidinol + 2 NAD(+) + H2O = L-histidine + 2 NADH + 3 H(+) [RHEA:20641]

Not placed at a step:
Other members. Genes: hisZ (NIES37_54810, A0A1Z4N6W6)

Pathway: L-histidine biosynthesis (amino-acid biosynthesis) in Tolypothrix tenuis PCC 7101.
